Organism: Seohaeicola zhoushanensis. Proteins placed by automatic annotation (unreviewed entries).

Sub-pathway: 3-deoxy-D-manno-octulosonate from D-ribulose 5-phosphate
Step 2 of 3: 3-deoxy-8-phosphooctulonate synthase (EC 2.5.1.55). Genes: kdsA (GCM10017056_20220, A0A8J3GWF2)
  D-arabinose 5-phosphate + phosphoenolpyruvate + H2O = 3-deoxy-alpha-D-manno-2-octulosonate-8-phosphate + phosphate [RHEA:14053]

Pathway: 3-deoxy-D-manno-octulosonate biosynthesis (carbohydrate biosynthesis) in Seohaeicola zhoushanensis.
